Organism: Fusarium heterosporum. Proteins placed by automatic annotation (unreviewed entries).

Other members. Genes: FHETE_9536 (A0A8H5SWZ0), FHETE_343 (A0A8H5X4B8)

Pathway: oxidative phosphorylation (energy metabolism) in Fusarium heterosporum.
